One subsystem of AGORA2 Brevibacillus brevis FJAT 0809 GLX, a genome-scale metabolic model of Brevibacillus brevis FJAT 0809 GLX, version 2.01: 20 reactions and 6 genes.

1. [Protein]-L-serine epimerase
   Protein serine <=> [Protein]-D-serine  (cytosol)
   Genes: WP_016739150.1 or MYS_RS0102640

2. Protein N(pi)-phospho-L-histidine phosphotransferase
   L-ascorbate + H+ + Protein N-pros-phosphohistidine <=> L-ascorbate-6-phosphate + Protein histidine  (cytosol)
   Genes: MYS_RS0117165 or WP_016741643.1

3. ATP:protein-L-histidine N(pi)-phosphotransferase
   ATP + Protein histidine => ADP + H+ + Protein N-pros-phosphohistidine  (cytosol)
   Genes: WP_016742887.1 or MYS_RS0124520

4. Protein-N(pai)-phosphohistidine:N-Acetyl-D-galactosamine
   N-acetyl-D-galactosamine + Protein N-pros-phosphohistidine <=> N-Acetyl-D-galactosamine 6-phosphate + Protein histidine  (cytosol)
   Genes: MYS_RS0117165 or WP_016741643.1

5. Protein-N(pai)-phosphohistidine:sugar N(pai)-phosphotransferase
   Arbutin + Protein N-pros-phosphohistidine <=> Arbutin 6-phosphate + Protein histidine  (cytosol)
   Genes: WP_016741643.1 or MYS_RS0117165

6. Protein-N(pai)-phosphohistidine:sugar N(pai)-phosphotransferase
   Protein N-pros-phosphohistidine + Salicin <=> Protein histidine + Salicin 6-phosphate  (cytosol)
   Genes: WP_016741643.1 or MYS_RS0117165

7. Protein-N(pai)-phosphohistidine:sugar N(pai)-phosphotransferase
   D-Mannitol + Protein N-pros-phosphohistidine <=> D-Mannitol 1-phosphate + Protein histidine  (cytosol)
   Genes: MYS_RS0117165 or WP_016741643.1

8. Protein-N(pai)-phosphohistidine:sugar N(pai)-phosphotransferase
   D-glucose + Protein N-pros-phosphohistidine <=> D-Glucose 6-phosphate + Protein histidine  (cytosol)
   Genes: MYS_RS0117165 or WP_016741643.1

9. Protein-N(pai)-phosphohistidine:sugar N(pai)-phosphotransferase
   D-Glucosamine + Protein N-pros-phosphohistidine <=> D-Glucosamine 6-phosphate + Protein histidine  (cytosol)
   Genes: MYS_RS0117165 or WP_016741643.1

10. Protein-N(pai)-phosphohistidine:sugar N(pai)-phosphotransferase
   D-Mannose + Protein N-pros-phosphohistidine <=> D-Mannose 6-phosphate + Protein histidine  (cytosol)
   Genes: WP_016741643.1 or MYS_RS0117165

11. Protein-N(pai)-phosphohistidine:D-Galactosamine
   D-Galactosamine + H+ + Protein N-pros-phosphohistidine <=> D-galactosamine-6-phosphate + Protein histidine  (cytosol)
   Genes: WP_016741643.1 or MYS_RS0117165

12. Protein-N(pai)-phosphohistidine:sugar N(pai)-phosphotransferase
   H+ + Protein N-pros-phosphohistidine + L-Sorbose <=> Protein histidine + L-Sorbose 1-phosphate  (cytosol)
   Genes: WP_016741643.1 or MYS_RS0117165

13. Protein-N(pai)-phosphohistidine:sugar N(pai)-phosphotransferase
   Maltose + Protein N-pros-phosphohistidine <=> Maltose 6-phosphate + Protein histidine  (cytosol)
   Genes: MYS_RS0117165 or WP_016741643.1

14. Protein-N(pai)-phosphohistidine:sugar N(pai)-phosphotransferase
   Lactose + Protein N-pros-phosphohistidine <=> Lactose 6-phosphate + Protein histidine  (cytosol)
   Genes: MYS_RS0117165 or WP_016741643.1

15. Protein-N(pai)-phosphohistidine:sugar N(pai)-phosphotransferase
   D-Fructose + Protein N-pros-phosphohistidine <=> D-Fructose 1-phosphate + Protein histidine  (cytosol)
   Genes: MYS_RS0117165 or WP_016741643.1

16. Protein N(pi)-phospho-L-histidine: alpha,alpha-Trehalose phosphotransferase
   Protein N-pros-phosphohistidine + Trehalose <=> Protein histidine + alpha,alpha-Trehalose 6-phosphate  (cytosol)
   Genes: WP_016741643.1 or MYS_RS0117165

17. Protein-N(pai)-phosphohistidine:sugar N(pai)-phosphotransferase
   Protein N-pros-phosphohistidine + D-glucitol => Protein histidine + D-Sorbitol 6-phosphate  (cytosol)
   Genes: MYS_RS0117165 or WP_016741643.1

18. Protein-N(pai)-phosphohistidine:sugar N(pai)-phosphotransferase
   N-acetyl-D-glucosamine + Protein N-pros-phosphohistidine => N-acetyl-D-glucosamine 6-phosphate(2-) + Protein histidine  (cytosol)
   Genes: WP_016741643.1 or MYS_RS0117165

19. Protein-N(pai)-phosphohistidine:sugar N(pai)-phosphotransferase
   galactitol + Protein N-pros-phosphohistidine => Galactitol 1-phosphate + Protein histidine  (cytosol)
   Genes: MYS_RS0117165 or WP_016741643.1

20. Protein-N(pai)-phosphohistidine:sugar N(pai)-phosphotransferase
   Protein N-pros-phosphohistidine + Sucrose => Protein histidine + Sucrose 6-phosphate  (cytosol)
   Genes: MYS_RS0117165 or WP_016741643.1

Subsystem: Histone phosphorylation